4-amino-4-deoxy-alpha-L-arabinose undecaprenyl phosphate biosynthesis in Yersinia ruckeri

Class: Glycolipid biosynthesis. Proteins placed by automatic annotation (unreviewed entries).

Sub-pathway: 4-amino-4-deoxy-alpha-L-arabinose undecaprenyl phosphate from UDP-4-deoxy-4-formamido-beta-L-arabinose and undecaprenyl phosphate
Step 2 of 2: 4-deoxy-4-formamido-L-arabinose-phosphoundecaprenol deformylase (EC 3.5.1.n3). Genes: arnD (NCTC10476_00207, A0A0A8VJE4)
  4-deoxy-4-formamido-alpha-L-arabinopyranosyl di-trans,octa-cis-undecaprenyl phosphate + H2O = 4-amino-4-deoxy-alpha-L-arabinopyranosyl di-trans,octa-cis-undecaprenyl phosphate + formate [RHEA:27734]
